RNA biosynthesis > transcriptional regulation > Homeobox  transcription factor superfamily > transcription factor (HD-ZIP I/II)
Beta vulgaris, MapMan bin assignment (PLAZA 5.0)

Identifier: 15.5.3.1
Parent bin: RNA biosynthesis > transcriptional regulation > Homeobox  transcription factor superfamily

Genes assigned to this bin (13):
EL10Ac6g13144, EL10Ac3g05205, EL10Ac5g12332, EL10Ac8g20447, EL10As13g24064, EL10Ac5g12426, EL10Ac6g14947, EL10Ac7g16759, EL10Ac5g10942, EL10Ac1g00783, EL10Ac3g06895, EL10Ac6g14709, EL10Ac4g09093
